Phytoene biosynthesis in Aeromicrobium flavum

Class: Carotenoid biosynthesis. Proteins placed by automatic annotation (unreviewed entries).

Other members. Genes: AFL01nite_13180 (A0A512HU62)
